Tricarboxylic acid cycle in Renibacterium salmoninarum ATCC 33209

Class: Carbohydrate metabolism. Proteins placed by automatic annotation (unreviewed entries).

Sub-pathway: isocitrate from oxaloacetate
Step 1 of 2: citrate synthase (unknown stereospecificity) (EC 2.3.3.16); citrate (Si)-synthase (EC 2.3.3.1). Genes: RSal33209_1176 (A9WPA9), RSal33209_0824 (A9WQB8)
  oxaloacetate + acetyl-CoA + H2O = citrate + CoA + H(+) [RHEA:16845]
Step 2 of 2: aconitate hydratase (EC 4.2.1.3). Genes: RSal33209_2393 (A9WRB0)
  citrate = D-threo-isocitrate [RHEA:10336]

Sub-pathway: succinyl-CoA from 2-oxoglutarate (dehydrogenase route)
Step 1 of 1: dihydrolipoyllysine-residue succinyltransferase (EC 2.3.1.61); oxoglutarate dehydrogenase (succinyl-transferring) (EC 1.2.4.2). Genes: RSal33209_1391 (A9WPL4)
  N(6)-[(R)-dihydrolipoyl]-L-lysyl-[protein] + succinyl-CoA = N(6)-[(R)-S(8)-succinyldihydrolipoyl]-L-lysyl-[protein] + CoA [RHEA:15213]
  N(6)-[(R)-lipoyl]-L-lysyl-[protein] + 2-oxoglutarate + H(+) = N(6)-[(R)-S(8)-succinyldihydrolipoyl]-L-lysyl-[protein] + CO2 [RHEA:12188]

Sub-pathway: succinate from succinyl-CoA (ligase route)
Step 1 of 1: succinate--CoA ligase (ADP-forming) (EC 6.2.1.5); succinate--CoA ligase (GDP-forming) (EC 6.2.1.4). Genes: sucD (RSal33209_0353, A9WKV0)
  succinate + ATP + CoA = succinyl-CoA + ADP + phosphate [RHEA:17661]
  GTP + succinate + CoA = succinyl-CoA + GDP + phosphate [RHEA:22120]

Sub-pathway: fumarate from succinate (eukaryal route)
Step 1 of 1: succinate dehydrogenase (EC 1.3.5.1). Genes: RSal33209_0301 (A9WMC8)
  a quinone + succinate = fumarate + a quinol [RHEA:40523]

Sub-pathway: (S)-malate from fumarate
Step 1 of 1: fumarate hydratase (EC 4.2.1.2). Genes: fumC (RSal33209_3032, A9WU82)
  (S)-malate = fumarate + H2O [RHEA:12460]

Not placed at a step:
Other members. Genes: RSal33209_2898 (A9WTV0), RSal33209_2901 (A9WTV3)
